N-acetylneuraminate degradation in Aureimonas phyllosphaerae

Class: Amino-sugar metabolism. Proteins placed by automatic annotation (unreviewed entries).

Sub-pathway: D-fructose 6-phosphate from N-acetylneuraminate
Step 3 of 5: N-acylglucosamine-6-phosphate 2-epimerase (EC 5.1.3.9). Genes: nanE (GGR05_003252, A0A7W6BUD3)
  an N-acyl-D-glucosamine 6-phosphate = an N-acyl-D-mannosamine 6-phosphate [RHEA:23932]
